A KEGG organism pathway
Organism: Candidatus Kinetoplastidibacterium galati (Prokaryotes > Bacteria > Betaproteobacteria > Kinetoplastidibacterium)
Projected from a reference pathway through KEGG orthologs, so not all of it need apply to this organism.

## Reactions
  D-Alanine => D-Alanyl-D-alanine. ATP + 2 D-Alanine <=> ADP + Orthophosphate + D-Alanyl-D-alanine (R01150, EC 6.3.2.4). Catalysed by D-alanine-D-alanine ligase: ST1E_0978.
  D-Glutamate => UDP-N-acetylmuramoyl-L-alanyl-D-glutamate. ATP + UDP-N-acetylmuramoyl-L-alanine + D-Glutamate <=> ADP + Orthophosphate + UDP-N-acetylmuramoyl-L-alanyl-D-glutamate (R02783, EC 6.3.2.9). Catalysed by UDP-N-acetylmuramoylalanine--D-glutamate ligase: ST1E_0982.
  LL-2,6-Diaminoheptanedioate <=> meso-2,6-Diaminoheptanedioate (R02735, EC 5.1.1.7). Catalysed by diaminopimelate epimerase: ST1E_0130.
  meso-2,6-Diaminoheptanedioate => L-Lysine. meso-2,6-Diaminoheptanedioate <=> L-Lysine + CO2 (R00451, EC 4.1.1.20). Catalysed by diaminopimelate decarboxylase: ST1E_0158.

The pathway described above: D-Amino acid metabolism - Candidatus Kinetoplastidibacterium galati
KEGG pathway kga00470
Class: Metabolism > Metabolism of other amino acids
